Pathway: beta-Lactam resistance - Staphylococcus lutrae
KEGG pathway slz01501
Organism: Staphylococcus lutrae (Prokaryotes > Bacteria > Bacilli > Staphylococcus)
The steps and any description are KEGG's general ones. This genome's genes are matched to them by orthology.
Class: Human Diseases > Drug resistance: antimicrobial

## Interactions and regulation (reference wiring, genes placed by orthology)
* Key: -> activation, -| inhibition, => induced expression, =| repressed expression, --- binding, -+- dissociation, ..> indirect effect, -/- lost interaction, ... state change.
* beta-Lactam antibiotics -| B5P37_09940 [pbpA]; B5P37_11315 [mrcA]; B5P37_00110 [pbp3]; B5P37_07670 [abcA]
* beta-Lactam antibiotics -> B5P37_08905 [oppA] group (B5P37_08905 [oppA], B5P37_08885 [oppB], B5P37_08890 [oppC], B5P37_08895 [oppD], B5P37_08900 [oppF]) (indirect effect)

## Genes
* B5P37_08905: peptide ABC transporter substrate-binding protein [K15580]
* B5P37_08885: peptide ABC transporter permease [K15581]
* B5P37_08890: peptide ABC transporter permease [K15582]
* B5P37_08895: peptide ABC transporter ATP-binding protein [K15583]
* B5P37_08900: peptide ABC transporter ATP-binding protein [K10823]
* B5P37_07670: antibiotic ABC transporter ATP-binding protein [K18104; EC 7.6.2.2]
* B5P37_09940: penicillin-binding protein [K12552; EC 3.4.-.-]
* B5P37_00110: penicillin-binding protein [K12553; EC 3.4.-.-]
* B5P37_11315: transglycosylase [K05366; EC 2.4.99.28, 3.4.16.4]
